Amino sugar and nucleotide sugar metabolism in Pseudomonas lurida
Subsystem of KBase model GCF_001708485.1, a genome-scale metabolic model of Pseudomonas lurida. It holds 9 reactions and 13 genes.
The model file names no subsystems; reactions are grouped by the subsystem or pathway that their identifiers have in BiGG, VMH, KEGG or MetaCyc, so a group may be only a fragment of its pathway.

- H2O + N-Acetyl-D-glucosamine 6-phosphate <-> Acetate + D-Glucosamine phosphate in the cytosol. N-Acetyl-D-glucosamine-6-phosphate amidohydrolase (EC 3.5.1.25), encoded by A7318_RS22180.
- H2O + D-Glucosamine phosphate -> NH3 + D-fructose-6-phosphate in the cytosol. D-glucosamine-6-phosphate aminohydrolase (ketol isomerizing) (EC 3.5.99.6), encoded by A7318_RS22175.
- D-Glucosamine1-phosphate <-> D-Glucosamine phosphate in the cytosol. D-Glucosamine 1-phosphate 1,6-phosphomutase (EC 5.4.2.10), encoded by A7318_RS23060.
- NADP + UDP-MurNAc <-> NADPH + H+ + UDP-N-acetylglucosamine enolpyruvate in the cytosol. UDP-N-acetylmuramate:NADP+ oxidoreductase (EC 1.1.1.158, 1.3.1.98), encoded by A7318_RS15740.
- UDP-N-acetylglucosamine + Phosphoenolpyruvate <-> Phosphate + UDP-N-acetylglucosamine enolpyruvate in the cytosol. Phosphoenolpyruvate:UDP-N-acetyl-D-glucosamine 1-carboxyvinyl-transferase (EC 2.5.1.7), encoded by A7318_RS03845.
- Acetyl-CoA + D-Glucosamine1-phosphate -> CoA + H+ + N-Acetyl-D-glucosamine1-phosphate in the cytosol. Acetyl-CoA:D-glucosamine-1-phosphate N-acetyltransferase (EC 2.3.1.157), encoded by A7318_RS11950 and A7318_RS27315.
- UTP + N-Acetyl-D-glucosamine1-phosphate <-> PPi + UDP-N-acetylglucosamine in the cytosol. UTP:N-acetyl-alpha-D-glucosamine-1-phosphate uridylyltransferase (EC 2.7.7.23), encoded by A7318_RS11950 and A7318_RS27315.
- UDP-N-acetylglucosamine <-> UDP-N-acetyl-D-galactosamine in the cytosol. UDP-N-acetyl-D-glucosamine 4-epimerase (EC 5.1.3.2, 5.1.3.7), encoded by A7318_RS07360 and A7318_RS00745 and A7318_RS20955 and A7318_RS07345 and A7318_RS02620.
- N-Acetyl-D-glucosamine <-> N-Acetyl-D-mannosamine in the cytosol. N-acetyl-D-glucosamine 2-epimerase (EC 2.7.1.59, 5.1.3.8), encoded by A7318_RS21145.